A KEGG organism pathway
Organism: Brevibacillus parabrevis (Prokaryotes > Bacteria > Bacilli > Brevibacillus)
Derived from the reference map by orthology, which does not show that the pathway is active here.

## Interactions and regulation (reference wiring, genes placed by orthology)
- PSE45_09485 [iscS]/PSE45_19290 [iscS] activates PSE45_10970 [TST].
- PSE45_09485 [iscS]/PSE45_19290 [iscS] activates PSE45_00435 [tusA].
- PSE45_09485 [iscS]/PSE45_19290 [iscS] activates PSE45_19700 [moeB].
- PSE45_09485 [iscS]/PSE45_19290 [iscS] activates thiI.

## Genes
- PSE45_09485: cysteine desulfurase family protein [K04487; EC 2.8.1.7]
- PSE45_19290: cysteine desulfurase family protein [K04487; EC 2.8.1.7]
- PSE45_10970: sulfurtransferase [K01011; EC 2.8.1.1, 2.8.1.2]
- PSE45_00435: sulfurtransferase TusA family protein [K04085; EC 2.8.1.-]
- mnmA (PSE45_13675): tRNA 2-thiouridine(34) synthase MnmA [K00566; EC 2.8.1.13]
- PSE45_19695: molybdenum cofactor biosynthesis protein MoaE [K03635; EC 2.8.1.12]
- moaA (PSE45_08020): GTP 3',8-cyclase MoaA [K03639; EC 4.1.99.22]
- moaA (PSE45_10755): GTP 3',8-cyclase MoaA [K03639; EC 4.1.99.22]
- PSE45_19700: ThiF family adenylyltransferase [K21029; EC 2.7.7.80]
- moaC (PSE45_19675): cyclic pyranopterin monophosphate synthase MoaC [K03637; EC 4.6.1.17]
- PSE45_02965: MogA/MoaB family molybdenum cofactor biosynthesis protein [K03831; EC 2.7.7.75]
- PSE45_08090: MogA/MoaB family molybdenum cofactor biosynthesis protein [K03638; EC 2.7.7.75]
- thiI (PSE45_19285): tRNA 4-thiouridine(8) synthase ThiI [K03151; EC 2.8.1.4]
- thiS (PSE45_13845): sulfur carrier protein ThiS [K03154]

This pathway is Sulfur relay system - Brevibacillus parabrevis.
KEGG pathway bpab04122
Class: Genetic Information Processing > Folding, sorting and degradation
